Phip
Organism: Rattus norvegicus (translated from human by orthology)
Evidence: text mining, prediction, high-throughput screens or automatic expansion of pathway diagrams; not curated as such by hand
Identifier: F1M3B3

Text-mined or predicted regulation:
Transcription factors without a cited paper, each regulates transcription of Phip: A0A8I5ZMQ8, A6IHU9, E2f4, Egr1, Ets1, Foxa1, Foxp1, Runx1, Tfap2c [PAZAR, DoRothEA confidence D]; A0A8I5ZPH2 [ReMap, DoRothEA confidence D]; Kmt2a [ARACNe-GTEx, ReMap, DoRothEA confidence C]